Pathway: RNA degradation - Borreliella lanei
KEGG pathway blan03018
Organism: Borreliella lanei (Prokaryotes > Bacteria > Spirochaetota > Borreliella)
Derived from the reference map by orthology, which does not show that the pathway is active here.
Class: Genetic Information Processing > Folding, sorting and degradation

## Genes
eno (QIA23_02180): phosphopyruvate hydratase [K01689; EC 4.2.1.11]
pnp (QIA23_04595): polyribonucleotide nucleotidyltransferase [K00962; EC 2.7.7.8]
rho (QIA23_01665): transcription termination factor Rho [K03628]
rny (QIA23_03045): ribonuclease Y [K18682; EC 3.1.-.-]
QIA23_04195: ATP-dependent 6-phosphofructokinase [K00850; EC 2.7.1.11]
dnaK (QIA23_03110): molecular chaperone DnaK [K04043]
groL (QIA23_03800): chaperonin GroEL [K04077; EC 5.6.1.7]
